Organism: Marinomonas communis. Proteins placed by automatic annotation (unreviewed entries).

Other members. Genes: C8D85_1177 (A0A4R6XDJ9)

Pathway: siroheme biosynthesis (porphyrin-containing compound metabolism) in Marinomonas communis.
